A KEGG organism pathway
Organism: Chlamydia abortus AB7 (Prokaryotes > Bacteria > Chlamydiota > Chlamydia)
Genes are placed on KEGG's reference pathway by orthology. The organism may not use every step.

[Reaction sequence 1 (genes listed for only part of it)]
1. GTP => 2,5-Diamino-6-(5-phospho-D-ribosylamino)pyrimidin-4(3H)-one. GTP + 4 H2O <=> Formate + 2,5-Diamino-6-(5-phospho-D-ribosylamino)pyrimidin-4(3H)-one + 2 Orthophosphate (R00425, EC 3.5.4.25). Catalysed by 3,4-dihydroxy 2-butanone 4-phosphate synthase / GTP cyclohydrolase II: ribA (AB7_9541).
2. 2,5-Diamino-6-(5-phospho-D-ribosylamino)pyrimidin-4(3H)-one => Dihydroneopterin phosphate. Reaction R11072. No gene is listed for this step.
3. Dihydroneopterin phosphate => 7,8-Dihydroneopterin. Reaction R04621. No gene is listed for this step.
4. 7,8-Dihydroneopterin => 6-(Hydroxymethyl)-7,8-dihydropterin. Reaction R03504. No gene is listed for this step.
5. 6-(Hydroxymethyl)-7,8-dihydropterin => 6-Hydroxymethyl-7,8-dihydropterin diphosphate. ATP + 6-(Hydroxymethyl)-7,8-dihydropterin <=> AMP + 6-Hydroxymethyl-7,8-dihydropterin diphosphate (R03503, EC 2.7.6.3). Catalysed by 2-amino-4-hydroxy-6-hydroxymethyldihydropteridine diphosphokinase / dihydropteroate synthase: folKP (AB7_10651).
6. From the product of step 4: 6-(Hydroxymethyl)-7,8-dihydropterin => Dihydropteroate. 6-(Hydroxymethyl)-7,8-dihydropterin + 4-Aminobenzoate <=> Dihydropteroate + H2O (R03066, EC 2.5.1.15). Catalysed by 2-amino-4-hydroxy-6-hydroxymethyldihydropteridine diphosphokinase / dihydropteroate synthase: folKP.
7. From the product of step 5: 6-Hydroxymethyl-7,8-dihydropterin diphosphate => Dihydropteroate. 6-Hydroxymethyl-7,8-dihydropterin diphosphate + 4-Aminobenzoate <=> Diphosphate + Dihydropteroate (R03067, EC 2.5.1.15). Catalysed by 2-amino-4-hydroxy-6-hydroxymethyldihydropteridine diphosphokinase / dihydropteroate synthase: folKP.
8. Dihydropteroate => Dihydrofolate. ATP + Dihydropteroate + L-Glutamate <=> ADP + Orthophosphate + Dihydrofolate (R02237, EC 6.3.2.12, 6.3.2.17). Catalysed by dihydrofolate synthase / folylpolyglutamate synthase: AB7_10631.
9. Dihydrofolate <=> Tetrahydrofolate. Tetrahydrofolate + NAD+ <=> Dihydrofolate + NADH + H+ (R00936, EC 1.5.1.3). Catalysed by dihydrofolate reductase: folA (AB7_10641). Alternatively: Tetrahydrofolate + NADP+ <=> Dihydrofolate + NADPH + H+ (R00939, EC 1.5.1.3). Catalysed by dihydrofolate reductase: folA.

[Further reactions]
* Dihydrofolate <=> Folate. Dihydrofolate + NAD+ <=> Folate + NADH + H+ (R02235, EC 1.5.1.3). Catalysed by dihydrofolate reductase: folA.
* Folate => Tetrahydrofolate. Tetrahydrofolate + 2 NAD+ <=> Folate + 2 NADH + 2 H+ (R00937, EC 1.5.1.3). Catalysed by dihydrofolate reductase: folA.
* Tetrahydrofolate <=> THF-L-glutamate. ATP + Tetrahydrofolate + L-Glutamate <=> ADP + Orthophosphate + THF-L-glutamate (R00942, EC 6.3.2.17). Catalysed by dihydrofolate synthase / folylpolyglutamate synthase: AB7_10631.
* Folate => Tetrahydrofolate. Tetrahydrofolate + 2 NADP+ <=> Folate + 2 NADPH + 2 H+ (R00940, EC 1.5.1.3). Catalysed by dihydrofolate reductase: folA.
* Dihydrofolate <=> Folate. Dihydrofolate + NADP+ <=> Folate + NADPH + H+ (R02236, EC 1.5.1.3). Catalysed by dihydrofolate reductase: folA.
* 7,8-Dihydrobiopterin => Tetrahydrobiopterin. Tetrahydrobiopterin + NADP+ <=> 7,8-Dihydrobiopterin + NADPH + H+ (R11765, EC 1.5.1.3). Catalysed by dihydrofolate reductase: folA.
* THF-polyglutamate <=> THF-polyglutamate. ATP + THF-polyglutamate(n) + L-Glutamate <=> ADP + Orthophosphate + THF-polyglutamate(n+1) (R04241, EC 6.3.2.17). Catalysed by dihydrofolate synthase / folylpolyglutamate synthase: AB7_10631.

The pathway described above: Folate biosynthesis - Chlamydia abortus AB7
KEGG pathway cabo00790
Class: Metabolism > Metabolism of cofactors and vitamins
